A KEGG organism pathway
Organism: Sorex araneus (European shrew) (Eukaryotes > Animals > Mammals > Eulipotyphla)
Genes are placed on KEGG's reference pathway by orthology. The organism may not use every step.

Interactions and regulation (reference wiring, genes placed by orthology)
* TRIM25 activates RIGI by ubiquitination.
* RIGI activates MAVS.
* MAVS binds TRAF3, TRADD, TRAF2 and TRAF6.
* TRADD binds TRAF3, TANK and the complex of FADD + RIPK1.
* TRAF3 binds TANK.
* TRAF2 activates MAP3K7.
* MAP3K7 indirectly activates NFKB1/RELA and MAPK14 group (MAPK14, MAPK13, MAPK12, MAPK11).
* NFKB1/RELA induces expression of 101549593 [IFNA], IFNB1, 101548536 [IFNW]/101550376 [IFNW], IFNE, IFNK, CXCL8, TNF, IL12A/IL12B and CXCL10.
* TRAF6 activates MAP3K1.
* MAP3K1 indirectly activates NFKB1/RELA, MAPK10/MAPK8/MAPK9 and MAPK14 group.
* CYLD inhibits RIGI.
* RNF125 inhibits RIGI by ubiquitination.
* ISG15/101553986 [ISG15] binds RIGI.
* The complex of ATG5 + ATG12 binds RIGI and MAVS.
* STING1 binds MAVS.
* SIKE1 inhibits IKBKE.
* DDX3X binds TBK1.
* PIN1 binds IRF3.
* IRF3 induces expression of 101549593 [IFNA], IFNB1, 101548536 [IFNW]/101550376 [IFNW], IFNE and IFNK.
* ADAR inhibits RNA.
* DHX58 inhibits RIGI.
* DHX58 activates IFIH1.
* IFIH1 activates MAVS.
* TKFC inhibits IFIH1.
* RNF125 inhibits IFIH1 by ubiquitination.
* ZNFX1 activates MAVS.
* NLRX1 inhibits MAVS.
* OTUD5 inhibits TRAF3.
* The complex of TANK + AZI2 + TBKBP1 activates IKBKG.
* The complex of IKBKE + TBK1 + IKBKG activates IRF3 and IRF7 by phosphorylation.
* IRF7 induces expression of 101549593 [IFNA], IFNB1, 101548536 [IFNW]/101550376 [IFNW], IFNE and IFNK.
* FADD activates CASP8.
* CASP8 indirectly activates the complex of CHUK + IKBKB + IKBKG.
* IKBKB phosphorylates NFKBIB/NFKBIA.
* NFKBIB/NFKBIA dissociates from NFKB1/RELA.

Genes
* IKBKG (101536840): NF-kappa-B essential modulator isoform X1 [K07210]
* MAPK14 (101536977): mitogen-activated protein kinase 14 isoform X1 [K04441; EC 2.7.11.24]
* RIPK1 (101537410): receptor-interacting serine/threonine-protein kinase 1 [K02861; EC 2.7.11.1]
* MAPK13 (101537598): mitogen-activated protein kinase 13 [K04441; EC 2.7.11.24]
* TKFC (101537684): bifunctional ATP-dependent dihydroxyacetone kinase/FAD-AMP lyase (cyclizing) [K00863; EC 2.7.1.28, 2.7.1.29, 4.6.1.15]
* FADD (101537769): FAS-associated death domain protein [K02373]
* TANK (101538094): TRAF family member-associated NF-kappa-B activator [K12650]
* CHUK (101538389): inhibitor of nuclear factor kappa-B kinase subunit alpha [K04467; EC 2.7.11.10]
* MAPK10 (101538553): mitogen-activated protein kinase 10 isoform X1 [K04440; EC 2.7.11.24]
* PIN1 (101538832): peptidyl-prolyl cis-trans isomerase NIMA-interacting 1 [K09578; EC 5.2.1.8]
* TRAF3 (101538970): TNF receptor-associated factor 3 isoform X1 [K03174]
* DDX3X (101539350): ATP-dependent RNA helicase DDX3X isoform X1 [K11594; EC 5.6.2.7]
* IL12A (101539403): interleukin-12 subunit alpha [K05406]
* ATG12 (101540064): ubiquitin-like protein ATG12 [K08336]
* ZNFX1 (101540333): NFX1-type zinc finger-containing protein 1 [K27391]
* IKBKB (101540472): inhibitor of nuclear factor kappa-B kinase subunit beta [K07209; EC 2.7.11.10]
* CXCL10 (101542348): C-X-C motif chemokine 10 [K12671]
* MAVS (101542406): mitochondrial antiviral-signaling protein [K12648]
* TBK1 (101542553): serine/threonine-protein kinase TBK1 isoform X2 [K05410; EC 2.7.11.10]
* IL12B (101542768): interleukin-12 subunit beta [K05425]
* IRF3 (101542890): interferon regulatory factor 3 [K05411]
* CASP8 (101543078): caspase-8 [K04398; EC 3.4.22.61]
* RELA (101543163): transcription factor p65 [K04735]
* TRAF6 (101543216): TNF receptor-associated factor 6 [K03175; EC 2.3.2.27]
* TBKBP1 (101544346): TANK-binding kinase 1-binding protein 1 [K12652]
* OTUD5 (101545136): OTU domain-containing protein 5 [K12655; EC 3.4.19.12]
* IRF7 (101545292): interferon regulatory factor 7 [K09447]
* MAPK12 (101545321): mitogen-activated protein kinase 12 [K04441; EC 2.7.11.24]
* MAP3K7 (101546102): mitogen-activated protein kinase kinase kinase 7 isoform X1 [K04427; EC 2.7.11.25]
* IFNB1 (101548268): interferon beta [K05415]
* STING1 (101548317): stimulator of interferon genes protein [K12654]
* 101548536: interferon omega [K05440]
* ISG15 (101549180): ubiquitin-like protein ISG15 [K12159]
* NFKB1 (101549580): nuclear factor NF-kappa-B p105 subunit [K02580]
* 101549593: interferon alpha [K05414]
* CYLD (101549684): ubiquitin carboxyl-terminal hydrolase CYLD isoform X2 [K08601; EC 3.4.19.12]
* TRAF2 (101550002): TNF receptor-associated factor 2 [K03173; EC 2.3.2.27]
* NFKBIB (101550362): NF-kappa-B inhibitor beta [K02581]
* 101550376: interferon omega [K05440]
* IFNE (101550636): interferon epsilon [K05442]
* DHX58 (101550851): probable ATP-dependent RNA helicase DHX58 [K12649; EC 5.6.2.6]
* RNF125 (101551021): E3 ubiquitin-protein ligase RNF125 [K12170; EC 2.3.2.27]
* AZI2 (101552345): 5-azacytidine-induced protein 2 [K12651]
* NLRX1 (101552797): NLR family member X1 [K12653]
* IKBKE (101552901): inhibitor of nuclear factor kappa-B kinase subunit epsilon [K07211; EC 2.7.11.10]
* ADAR (101553112): double-stranded RNA-specific adenosine deaminase isoform X1 [K12968; EC 3.5.4.37]
* ATG5 (101553146): autophagy protein 5 isoform X1 [K08339]
* 101553986: ubiquitin-like protein ISG15 [K12159]
* MAPK11 (101554044): mitogen-activated protein kinase 11 [K04441; EC 2.7.11.24]
* MAP3K1 (101554394): mitogen-activated protein kinase kinase kinase 1 [K04416; EC 2.7.11.25]
* IFNK (101555428): interferon kappa [K05441]
* MAPK8 (101556063): mitogen-activated protein kinase 8 isoform X1 [K04440; EC 2.7.11.24]
* MAPK9 (101556557): mitogen-activated protein kinase 9 isoform X1 [K04440; EC 2.7.11.24]
* NFKBIA (101556810): NF-kappa-B inhibitor alpha [K04734]
* TRIM25 (101556886): E3 ubiquitin/ISG15 ligase TRIM25 [K10652; EC 2.3.2.27]
* RIGI (101557300): LOW QUALITY PROTEIN: probable ATP-dependent RNA helicase DDX58 [K12646; EC 5.6.2.6]
* TRADD (101557571): tumor necrosis factor receptor type 1-associated DEATH domain protein [K03171]
* SIKE1 (101557907): suppressor of IKBKE 1 [K12656]
* TNF (101558664): tumor necrosis factor [K03156]
* IFIH1 (101559134): interferon-induced helicase C domain-containing protein 1 [K12647; EC 5.6.2.6]
* CXCL8 (101559441): interleukin-8 [K10030]

Compounds on the reference map, across all species
RNA

This pathway is RIG-I-like receptor signaling pathway - Sorex araneus (European shrew).
KEGG pathway sara04622
Class: Organismal Systems > Immune system

Specific families of pattern recognition receptors are responsible for detecting viral pathogens and generating innate immune responses. Non-self RNA appearing in a cell as a result of intracellular viral replication is recognized by a family of cytosolic RNA helicases termed RIG-I-like receptors (RLRs). The RLR proteins include RIG-I, MDA5, and LGP2 and are expressed in both immune and nonimmune cells. Upon recognition of viral nucleic acids, RLRs recruit specific intracellular adaptor proteins to initiate signaling pathways that lead to the synthesis of type I interferon and other inflammatory cytokines, which are important for eliminating viruses.

Related pathways
* MAPK signaling pathway; Ubiquitin mediated proteolysis; Apoptosis; JAK-STAT signaling pathway
